Protein homeostasis > ubiquitin-proteasome system > ubiquitin-fold protein conjugation > Cullin-based ubiquitylation complexes > CUL3-BTB E3 ubiquitin ligase complexes > BTB/POZ substrate adaptor activities > substrate adaptor (NCL/NCH)
Spirodela polyrhiza, MapMan bin assignment (MapMan store resource 545)

Identifier: 19.2.2.8.2.2.9
Parent bin: Protein homeostasis > ubiquitin-proteasome system > ubiquitin-fold protein conjugation > Cullin-based ubiquitylation complexes > CUL3-BTB E3 ubiquitin ligase complexes > BTB/POZ substrate adaptor activities

Genes assigned to this bin (1):
- spipo9g0019500
